A KEGG organism pathway
Organism: Sphingomonas psychrotolerans (Prokaryotes > Bacteria > Alphaproteobacteria > Sphingomonas)
Derived from the reference map by orthology, which does not show that the pathway is active here.

Reactions:
  L-Tyrosine <=> 3-(4-Hydroxyphenyl)pyruvate. L-Tyrosine + 2-Oxoglutarate <=> 3-(4-Hydroxyphenyl)pyruvate + L-Glutamate (R00734, EC 2.6.1.1, 2.6.1.9). Catalysed by aspartate aminotransferase: CVN68_14790; histidinol-phosphate aminotransferase: CVN68_14630.
  Prephenate => 3-(4-Hydroxyphenyl)pyruvate. Prephenate + NAD+ <=> 3-(4-Hydroxyphenyl)pyruvate + CO2 + NADH + H+ (R01728, EC 1.3.1.12). Catalysed by cyclohexadieny/prephenate dehydrogenase: CVN68_14625.

Compounds on the reference map, across all species:
L-Tyrosine; L-Proline; Prephenate; 3-(4-Hydroxyphenyl)pyruvate; Coumermycin A1; Novobiocin; Clorobiocin; 3-Dimethylallyl-4-hydroxyphenylpyruvate; 3-Dimethylallyl-4-hydroxymandelic acid; 3-Dimethylallyl-4-hydroxybenzoate; 3-Dimethylallyl-4-hydroxybenzaldehyde; 3-Dimethylallyl-beta-hydroxy-L-tyrosyl-[pcp]; L-Tyrosyl-[pcp]; beta-Hydroxy-L-tyrosyl-[pcp]; beta-Keto-L-tyrosyl-[pcp]; 2-Hydroxy-beta-keto-L-tyrosyl-[pcp]; 3-Amino-4,7-dihydroxycoumarin; 3-Amino-4,7-dihydroxy-8-chlorocoumarin; L-Prolyl-[pcp]; Chlorobiocic acid; Novclobiocin 105; Novclobiocin 104; Novobiocic acid; Demethyldecarbamoylnovobiocin; Decarbamoylnovobiocin; 3-Methylpyrrole-2,4-dicarboxylic acid; Coumermic acid; Coumermycin D; dTDP-5-dimethyl-L-lyxose; Pyrrole-2-carbonyl-[pcp]; 8-Demethylnovobiocic acid; 5-[[(4,7-Dihydroxy-2-oxo-2H-1-benzopyran-3-yl)amino]carbonyl]-4-methyl-1H-pyrrole-3-carboxylate

Name of this pathway: Novobiocin biosynthesis - Sphingomonas psychrotolerans
KEGG pathway sphc00401
Class: Metabolism > Biosynthesis of other secondary metabolites

Drugs:
  Coumermycin (USAN)

Related pathways:
  Arginine and proline metabolism; Phenylalanine, tyrosine and tryptophan biosynthesis; Polyketide sugar unit biosynthesis
